# Vesicle trafficking > post-Golgi trafficking > vacuolar protein sorting > regulatory factor (COV1)

Organism: Trifolium pratense
Source: MapMan bin assignment (PLAZA 5.0)

Genes assigned to this bin (5):
- TPR.G18729
- TPR.G20148
- TPR.G23493
- TPR.G23505
- TPR.G40253

Identifier: 22.3.3.3
Parent bin: Vesicle trafficking > post-Golgi trafficking > vacuolar protein sorting
